Target: NP+001103055
Organism: Rattus norvegicus (translated from human by orthology)
Evidence: text mining, prediction, high-throughput screens or automatic expansion of pathway diagrams; not curated as such by hand
Identifier: NP_001103055

Text-mined or predicted regulation:
Phosphorylation at Ser592 by Egf [BEL-Large-Corpus; PMID 17081983]